MapMan bin: Vesicle trafficking > endocytic trafficking > Retromer-mediated protein recycling > Retromer complex
Species: Selaginella moellendorffii
Database: MapMan bin assignment (PLAZA 5.0)
Identifier: 22.4.2.1
Parent bin: Vesicle trafficking > endocytic trafficking > Retromer-mediated protein recycling
Child terms with annotated genes: Vesicle trafficking > endocytic trafficking > Retromer-mediated protein recycling > Retromer complex > component VPS35 (1); Vesicle trafficking > endocytic trafficking > Retromer-mediated protein recycling > Retromer complex > component VPS29 (1); Vesicle trafficking > endocytic trafficking > Retromer-mediated protein recycling > Retromer complex > component VPS26 (3); Vesicle trafficking > endocytic trafficking > Retromer-mediated protein recycling > Retromer complex > component VPS26c (1)

Vesicle trafficking > endocytic trafficking > Retromer-mediated protein recycling > Retromer complex > component VPS35 (1):
- SMO351G0332

Vesicle trafficking > endocytic trafficking > Retromer-mediated protein recycling > Retromer complex > component VPS29 (1):
- SMO116G0153

Vesicle trafficking > endocytic trafficking > Retromer-mediated protein recycling > Retromer complex > component VPS26 (3):
SMO164G0030, SMO298G0015, SMO364G0155

Vesicle trafficking > endocytic trafficking > Retromer-mediated protein recycling > Retromer complex > component VPS26c (1):
- SMO143G0218
